Organism: Chondrus crispus
Source: MapMan bin assignment (Mercator4 X4, Ensembl Plants 39)

Genes assigned to this bin (1):
- CHC_T00004446001 (hypothetical protein)

MapMan bin: Multi-process regulation > circadian clock > XCT light-dependent circadian clock regulator
Identifier: 27.1.8
Parent bin: Multi-process regulation > circadian clock
